A KEGG organism pathway
Organism: Schizosaccharomyces osmophilus (fission yeast) (Eukaryotes > Fungi > Ascomycetes > Schizosaccharomycetes)
Projected from a reference pathway through KEGG orthologs, so not all of it need apply to this organism.
Only part of this genome's gene assignments is listed here.

## Reactions
- D-Mannose 1-phosphate <=> GDP-mannose. GTP + D-Mannose 1-phosphate <=> Diphosphate + GDP-mannose (R00885, EC 2.7.7.13). Catalysed by mannose-1-phosphate guanylyltransferase: mpg2 (SOMG_00612), mpg1 (SOMG_04913).
- Ferricytochrome b5 => Ferrocytochrome b5. NADH + 2 Ferricytochrome b5 <=> NAD+ + 2 Ferrocytochrome b5 + H+ (R00100, EC 1.6.2.2). Catalysed by cytochrome-b5 reductase: cyc2 (SOMG_02657), cbr1 (SOMG_04268).
- D-Glucose 1-phosphate <=> UDP-glucose. UTP + D-Glucose 1-phosphate <=> Diphosphate + UDP-glucose (R00289, EC 2.7.7.9). Catalysed by UTP--glucose-1-phosphate uridylyltransferase: ugp1 (SOMG_04175), fyu1 (SOMG_04501).
- N-Acetyl-alpha-D-glucosamine 1-phosphate => UDP-N-acetyl-alpha-D-glucosamine. UTP + N-Acetyl-alpha-D-glucosamine 1-phosphate <=> Diphosphate + UDP-N-acetyl-alpha-D-glucosamine (R00416, EC 2.7.7.23). Catalysed by UDP-N-acetylglucosamine/UDP-N-acetylgalactosamine diphosphorylase: uap1 (SOMG_04030).

This pathway is O-Antigen nucleotide sugar biosynthesis - Schizosaccharomyces osmophilus (fission yeast).
KEGG pathway som00541
Class: Metabolism > Glycan biosynthesis and metabolism
